# Cell cycle organisation > organellar DNA replication > genome stability maintenance

Organism: Oryza sativa Kitaake
Source: MapMan bin assignment (PLAZA 5.0)

Cell cycle organisation > organellar DNA replication > genome stability maintenance > recombinase (RecA) (4):
OsKitaake03g267200, OsKitaake11g109200, OsKitaake01g469600, OsKitaake01g437000

Cell cycle organisation > organellar DNA replication > genome stability maintenance > DNA translocase (RecG) (1):
- OsKitaake02g306400

Cell cycle organisation > organellar DNA replication > genome stability maintenance > RecA-activity modulator (RecX) (1):
- OsKitaake04g301400

Cell cycle organisation > organellar DNA replication > genome stability maintenance > RecA-activity effector (RadA) (1):
- OsKitaake06g036800

Cell cycle organisation > organellar DNA replication > genome stability maintenance > regulatory factor (MSH1) (1):
- OsKitaake04g190900

Identifier: 13.5.8
Parent bin: Cell cycle organisation > organellar DNA replication
Child terms with annotated genes: Cell cycle organisation > organellar DNA replication > genome stability maintenance > recombinase (RecA) (4); Cell cycle organisation > organellar DNA replication > genome stability maintenance > DNA translocase (RecG) (1); Cell cycle organisation > organellar DNA replication > genome stability maintenance > RecA-activity modulator (RecX) (1); Cell cycle organisation > organellar DNA replication > genome stability maintenance > RecA-activity effector (RadA) (1); Cell cycle organisation > organellar DNA replication > genome stability maintenance > regulatory factor (MSH1) (1)
